Organism: Ictidomys tridecemlineatus
Source: Rat Genome Database Pathway Ontology annotations
Evidence codes: ISO sequence orthology

Genes annotated directly: ISO from SMPDB (59):
- Hcn4 (hyperpolarization activated cyclic nucleotide gated potassium channel 4)
- Ryr2 (ryanodine receptor 2)
- Agtr1 (angiotensin II receptor type 1)
- Cacna1h (calcium voltage-gated channel subunit alpha1 H)
- Kcnj11 (potassium inwardly rectifying channel subfamily J member 11)
- Tpm1 (tropomyosin 1)
- LOC101966280 (sodium/potassium-transporting ATPase subunit alpha-4)
- Prkar1a (protein kinase cAMP-dependent type I regulatory subunit alpha)
- Tnnt1 (troponin T1, slow skeletal type)
- Kcnip2 (potassium voltage-gated channel interacting protein 2)
- Tnnc1 (troponin C1, slow skeletal and cardiac type)
- Tnnt2 (troponin T2, cardiac type)
- Kcnj2 (potassium inwardly rectifying channel subfamily J member 2)
- Dlg1 (discs large MAGUK scaffold protein 1)
- Cacna1g (calcium voltage-gated channel subunit alpha1 G)
- Tnni1 (troponin I1, slow skeletal type)
- Itpr1 (inositol 1,4,5-trisphosphate receptor type 1)
- Kcnk1 (potassium two pore domain channel subfamily K member 1)
- Atp1b1 (ATPase Na+/K+ transporting subunit beta 1)
- Calm1 (calmodulin 1)
- Kcnj4 (potassium inwardly rectifying channel subfamily J member 4)
- Chrm2 (cholinergic receptor muscarinic 2)
- Atp1b4 (ATPase Na+/K+ transporting family member beta 4)
- Fxyd2 (FXYD domain containing ion transport regulator 2)
- Adrb1 (adrenoceptor beta 1)
- Tnnt3 (troponin T3, fast skeletal type)
- Mylk (myosin light chain kinase)
- Atp2a2 (ATPase sarcoplasmic/endoplasmic reticulum Ca2+ transporting 2)
- Abcc9 (ATP binding cassette subfamily C member 9)
- Tnnc2 (troponin C2, fast skeletal type)
- Kcne1 (potassium voltage-gated channel subfamily E regulatory subunit 1)
- LOC101966570 (sodium/potassium-transporting ATPase subunit alpha-2)
- Prkaca (protein kinase cAMP-activated catalytic subunit alpha)
- Kcnj3 (potassium inwardly rectifying channel subfamily J member 3)
- Abcc8 (ATP binding cassette subfamily C member 8)
- Sntb2 (syntrophin beta 2)
- Cacna1c (calcium voltage-gated channel subunit alpha1 C)
- Tpm2 (tropomyosin 2)
- Cacnb1 (calcium voltage-gated channel auxiliary subunit beta 1)
- Tnni2 (troponin I2, fast skeletal type)
- Tnni3 (troponin I3, cardiac type)
- Kcne2 (potassium voltage-gated channel subfamily E regulatory subunit 2)
- Atp1a3 (ATPase Na+/K+ transporting subunit alpha 3)
- Sntb1 (syntrophin beta 1)
- Kcnq1 (potassium voltage-gated channel subfamily Q member 1)
- Cacna2d2 (calcium voltage-gated channel auxiliary subunit alpha2delta 2)
- Plcb1 (phospholipase C beta 1)
- Atp1b3 (ATPase Na+/K+ transporting subunit beta 3)
- Kcnd3 (potassium voltage-gated channel subfamily D member 3)
- Scn5a (sodium voltage-gated channel alpha subunit 5)
- Kcna5 (potassium voltage-gated channel subfamily A member 5)
- Atp1a1 (ATPase Na+/K+ transporting subunit alpha 1)
- Kcnj5 (potassium inwardly rectifying channel subfamily J member 5)
- Kcnh2 (potassium voltage-gated channel subfamily H member 2)
- Slc8a1 (solute carrier family 8 member A1)
- Snta1 (syntrophin alpha 1)
- Kcnj8 (potassium inwardly rectifying channel subfamily J member 8)
- Pln (phospholamban)
- Atp1b2 (ATPase Na+/K+ transporting subunit beta 2)

Pathway: isradipine pharmacodynamics pathway
The pathway of isradipine-target interaction and of the biochemical or physiological responses to drug. The drug is a calcium channel blocker, particularly the L-type channel, used for the treatment of high blood pressure.  Genetic variations can cause differences in the response of the organism to the drug.
Identifier: PW:0001974
Parent terms: is a isradipine drug pathway
